Cationic antimicrobial peptide (CAMP) resistance - Pseudolactococcus paracarnosus
KEGG pathway lpaa01503
Organism: Pseudolactococcus paracarnosus (Prokaryotes > Bacteria > Bacilli > Pseudolactococcus)
Projected from a reference pathway through KEGG orthologs, so not all of it need apply to this organism.
Class: Human Diseases > Drug resistance: antimicrobial

## Interactions and regulation (reference wiring, genes placed by orthology)
Key: -> activation, -| inhibition, => induced expression, =| repressed expression, --- binding, -+- dissociation, ..> indirect effect, -/- lost interaction, ... state change.
BHS01_04985 [dltD] --- BHS01_04995 [dltB]
BHS01_04990 [dltC] --- D-Alanine

## Genes
BHS01_10495: serine protease [K04771; EC 3.4.21.107]
BHS01_05000: D-alanine--poly(phosphoribitol) ligase subunit 1 [K03367; EC 6.1.1.13]
BHS01_07125: hypothetical protein [K03367; EC 6.1.1.13]
BHS01_04995: D-alanyl-lipoteichoic acid biosynthesis protein DltB [K03739]
BHS01_04990: D-alanine--poly(phosphoribitol) ligase subunit 2 [K14188; EC 6.1.1.13]
BHS01_04985: D-alanyl-lipoteichoic acid biosynthesis protein DltD [K03740]
BHS01_08550: hypothetical protein [K14205; EC 2.3.2.3]
